Protein biosynthesis > organelle machinery > translation elongation > elongation factor (EF-P)
Lactuca sativa, MapMan bin assignment (PLAZA 5.0)

Identifier: 17.7.4.4
Parent bin: Protein biosynthesis > organelle machinery > translation elongation

Genes assigned to this bin (2):
- Lsat_1_v5_gn_1_67260
- Lsat_1_v5_gn_5_152381
